Organism: Pseudomonas karstica. Proteins placed by automatic annotation (unreviewed entries).

Sub-pathway: chorismate from D-erythrose 4-phosphate and phosphoenolpyruvate
Step 1 of 7: 3-deoxy-7-phosphoheptulonate synthase (EC 2.5.1.54). Genes: GIR22_02670 (A0A7X2UXH2), GIR22_09750 (A0A7X2UYE9)
  D-erythrose 4-phosphate + phosphoenolpyruvate + H2O = 7-phospho-2-dehydro-3-deoxy-D-arabino-heptonate + phosphate [RHEA:14717]
Step 2 of 7: 3-dehydroquinate synthase (EC 4.2.3.4). Genes: aroB (GIR22_05345, A0A7X2RPE5)
  7-phospho-2-dehydro-3-deoxy-D-arabino-heptonate = 3-dehydroquinate + phosphate [RHEA:21968]
Step 3 of 7: 3-dehydroquinate dehydratase (EC 4.2.1.10). Genes: aroQ (GIR22_20155, A0A7X2RUV3), aroQ (GIR22_19765, A0A7X2V0N7)
  3-dehydroquinate = 3-dehydroshikimate + H2O [RHEA:21096]
Step 4 of 7: shikimate dehydrogenase (NADP(+)) (EC 1.1.1.25). Genes: aroE (GIR22_01050, A0A7X2RR87), aroE (GIR22_20160, A0A7X2RV69)
  shikimate + NADP(+) = 3-dehydroshikimate + NADPH + H(+) [RHEA:17737]
Step 5 of 7: shikimate kinase (EC 2.7.1.71). Genes: aroK (GIR22_05340, A0A7X2RPF5)
  shikimate + ATP = 3-phosphoshikimate + ADP + H(+) [RHEA:13121]
Step 6 of 7: 3-phosphoshikimate 1-carboxyvinyltransferase (EC 2.5.1.19). Genes: aroA (GIR22_21885, A0A7X2RVJ0), aroA (GIR22_24415, A0A7X2RWR5)
  3-phosphoshikimate + phosphoenolpyruvate = 5-O-(1-carboxyvinyl)-3-phosphoshikimate + phosphate [RHEA:21256]
Step 7 of 7: chorismate synthase (EC 4.2.3.5). Genes: aroC (GIR22_10360, A0A7X2RT91)
  5-O-(1-carboxyvinyl)-3-phosphoshikimate = chorismate + phosphate [RHEA:21020]

Pathway: chorismate biosynthesis (metabolic intermediate biosynthesis) in Pseudomonas karstica.
